RNA biosynthesis > RNA polymerase II-dependent transcription > transcription elongation > SPT4-SPT5 transcription elongation complex > component SPT4
Brachypodium distachyon, MapMan bin assignment (PLAZA 5.0)

Identifier: 15.3.5.3.1
Parent bin: RNA biosynthesis > RNA polymerase II-dependent transcription > transcription elongation > SPT4-SPT5 transcription elongation complex

Genes assigned to this bin (1):
- LOC100826631 (transcription elongation factor SPT4 homolog 1)
